Organism: Endobacter medicaginis. Proteins placed by automatic annotation (unreviewed entries).

Sub-pathway: CDP-diacylglycerol from sn-glycerol 3-phosphate
Step 3 of 3: phosphatidate cytidylyltransferase (EC 2.7.7.41). Genes: FHR90_001065 (A0A839UTX3)
  a 1,2-diacyl-sn-glycero-3-phosphate + CTP + H(+) = a CDP-1,2-diacyl-sn-glycerol + diphosphate [RHEA:16229]

Pathway: CDP-diacylglycerol biosynthesis (phospholipid metabolism) in Endobacter medicaginis.
